# Solute transport > primary active transport > V-type ATPase complex > peripheral V1 subcomplex > subunit H

Organism: Zostera marina
Source: MapMan bin assignment (PLAZA 5.0)

Genes assigned to this bin (2):
- Zosma04g01270
- Zosma02g15290

Identifier: 24.1.1.2.8
Parent bin: Solute transport > primary active transport > V-type ATPase complex > peripheral V1 subcomplex
